Pentose phosphate pathway in Lepocinclis tripteris

Class: Carbohydrate degradation. Proteins placed by automatic annotation (unreviewed entries).

Sub-pathway: D-ribose 5-phosphate from D-ribulose 5-phosphate (non-oxidative stage)
Step 1 of 1: ribose-5-phosphate isomerase (EC 5.3.1.6). Genes: A0A0S3IU36, A0A0S3IUV2
  aldehydo-D-ribose 5-phosphate = D-ribulose 5-phosphate [RHEA:14657]
